Organism: Prasinoderma coloniale
Source: MapMan bin assignment (PLAZA 5.0)

CER1-CER3 complex (2):
PRCOL_00000579, PRCOL_00003215

MapMan bin: Cell wall organisation > cutin and suberin > cuticular lipid formation > alkane-forming pathway
Identifier: 21.9.1.7
Parent bin: Cell wall organisation > cutin and suberin > cuticular lipid formation
Child terms with annotated genes: Cell wall organisation > cutin and suberin > cuticular lipid formation > alkane-forming pathway > CER1-CER3 alkane-forming complex (2)
